Carbohydrate-active enzymes of one genome, by CAZy family (locus or protein name [GenBank protein]).
GlycosylTransferases (GT) in 3 proteins

GT2
  F533_02755 [ALA32461.1]
  F533_00155 [ALA32019.1]
  F533_00420 [ALA32068.1]

This is Mycoplasmoides pneumoniae 51494.